Ribosome 50S subunit in Candidatus Sumerlaea chitinivorans

Genome GCA_003290465.1 (Other_Bacteria); 32 of 33 orthologous groups present.

- RplA, Ribosomal protein L1 (COG0081): BRCON_0052 (AXA34829.1, 234 aa)
- RplB, Ribosomal protein L2 (COG0090): BRCON_0389 (AXA35166.1, 276 aa)
- RplC, Ribosomal protein L3 (COG0087): BRCON_0386 (AXA35163.1, 241 aa)
- RplD, Ribosomal protein L4 (COG0088): BRCON_0387 (AXA35164.1, 211 aa)
- RplE, Ribosomal protein L5 (COG0094): BRCON_0399 (AXA35176.1, 219 aa)
- RplF, Ribosomal protein L6P/L9E (COG0097): BRCON_0402 (AXA35179.1, 163 aa)
- RplI, Ribosomal protein L9 (COG0359): BRCON_2615 (AXA37357.1, 147 aa)
- RplJ, Ribosomal protein L10 (COG0244): BRCON_0769 (AXA35546.1, 175 aa)
- RplK, Ribosomal protein L11 (COG0080): BRCON_1209 (AXA35986.1, 141 aa)
- RplL, Ribosomal protein L7/L12 (COG0222): BRCON_0768 (AXA35545.1, 130 aa)
- RplM, Ribosomal protein L13 (COG0102): BRCON_0475 (AXA35252.1, 148 aa)
- RplN, Ribosomal protein L14 (COG0093): BRCON_0397 (AXA35174.1, 122 aa)
- RplO, Ribosomal protein L15 (COG0200): BRCON_0406 (AXA35183.1, 152 aa)
- RplP, Ribosomal protein L16/L10AE (COG0197): BRCON_0394 (AXA35171.1, 137 aa)
- RplQ, Ribosomal protein L17 (COG0203): BRCON_1369 (AXA36146.1, 137 aa)
- RplR, Ribosomal protein L18 (COG0256): BRCON_0403 (AXA35180.1, 122 aa)
- RplS, Ribosomal protein L19 (COG0335): BRCON_1770 (AXA36547.1, 153 aa)
- RplT, Ribosomal protein L20 (COG0292): BRCON_1250 (AXA36027.1, 123 aa)
- RplU, Ribosomal protein L21 (COG0261): BRCON_1521 (AXA36298.1, 121 aa)
- RplV, Ribosomal protein L22 (COG0091): BRCON_0391 (AXA35168.1, 122 aa)
- RplW, Ribosomal protein L23 (COG0089): BRCON_0388 (AXA35165.1, 95 aa)
- RplX, Ribosomal protein L24 (COG0198): BRCON_0398 (AXA35175.1, 103 aa)
- RplY, Ribosomal protein L25 (general stress protein Ctc) (COG1825): BRCON_1391 (AXA36168.1, 220 aa)
- RpmA, Ribosomal protein L27 (COG0211): BRCON_1522 (AXA36299.1, 88 aa)
- RpmB, Ribosomal protein L28 (COG0227): BRCON_1618 (AXA36395.1, 55 aa)
- RpmC, Ribosomal protein L29 (COG0255): BRCON_0395 (AXA35172.1, 69 aa)
- RpmD, Ribosomal protein L30/L7E (COG1841): BRCON_0405 (AXA35182.1, 63 aa)
- RpmE, Ribosomal protein L31 (COG0254): BRCON_0041 (AXA34818.1, 71 aa)
- RpmF, Ribosomal protein L32 (COG0333): BRCON_1451 (AXA36228.1, 65 aa)
- RpmG, Ribosomal protein L33 (COG0267): BRCON_1212 (AXA35989.1, 49 aa)
- RpmH, Ribosomal protein L34 (COG0230): BRCON_2587 (AXA37329.1, 51 aa)
- RpmI, Ribosomal protein L35 (COG0291): BRCON_1249 (AXA36026.1, 65 aa)
Not found in this genome: RpmJ (COG0257)
